(R)-pantothenate biosynthesis in Photobacterium sanctipauli

Class: Cofactor biosynthesis. Proteins placed by automatic annotation (unreviewed entries).

Sub-pathway: (R)-pantoate from 3-methyl-2-oxobutanoate
Step 1 of 2: 3-methyl-2-oxobutanoate hydroxymethyltransferase (EC 2.1.2.11). Genes: panB (C9I98_15790, A0A2T3NQI6)
  (6R)-5,10-methylene-5,6,7,8-tetrahydrofolate + 3-methyl-2-oxobutanoate + H2O = 2-dehydropantoate + (6S)-5,6,7,8-tetrahydrofolate [RHEA:11824]
Step 2 of 2: 2-dehydropantoate 2-reductase (EC 1.1.1.169). Genes: C9I98_12010 (A0A2T3NTP3), C9I98_05465 (A0A2T3NYN1)
  (R)-pantoate + NADP(+) = 2-dehydropantoate + NADPH + H(+) [RHEA:16233]

Sub-pathway: (R)-pantothenate from (R)-pantoate and beta-alanine
Step 1 of 1: pantoate--beta-alanine ligase (AMP-forming) (EC 6.3.2.1). Genes: panC (C9I98_15785, A0A2T3NQN5)
  (R)-pantoate + beta-alanine + ATP = (R)-pantothenate + AMP + diphosphate + H(+) [RHEA:10912]
